maker-scaffold00227-augustus-gene-1.20 targets (part 2 of 4)
Castanea mollissima, PlantRegMap

Genes with the motif in their promoter, continued:
g2173, g41894, g61895, g32058, maker-scaffold02907-augustus-gene-0.29, g4029, maker-scaffold02346-augustus-gene-0.20, maker-scaffold10590-snap-gene-0.5, g10325, g56304, g50033, g68979, augustus_masked-scaffold04242-abinit-gene-0.0, maker-scaffold03267-snap-gene-0.19, augustus_masked-scaffold04704-abinit-gene-0.6, g11860, g13115, g57711, maker-scaffold35939-augustus-gene-0.2, g76737, g41288, g5997, g150, maker-scaffold01633-snap-gene-0.23, g42429,
maker-scaffold00541-augustus-gene-0.44, g56502, g8381, g56153, g9226, g7116, g50918, g16473, g26333, snap_masked-scaffold05201-abinit-gene-0.11, g56354, g46681, g36603, maker-scaffold03709-snap-gene-0.15, maker-scaffold01098-augustus-gene-0.32, g54933, maker-scaffold02679-augustus-gene-0.25, g73864, g39379, g75636, snap_masked-scaffold29845-abinit-gene-0.2, g68129, maker-scaffold00510-snap-gene-1.28, g852, augustus_masked-scaffold17759-abinit-gene-0.0,
g55205, maker-scaffold00033-snap-gene-1.44, g47365, g15356, g9090, maker-scaffold11116-augustus-gene-0.5, maker-scaffold00830-augustus-gene-0.42, g12629, g67578, maker-scaffold00236-augustus-gene-0.23, g44893, maker-scaffold00772-augustus-gene-0.58, g60503, maker-scaffold13030-snap-gene-0.3, maker-scaffold01534-augustus-gene-0.18, g58365, maker-scaffold00643-augustus-gene-0.33, g65187, g14248, g77048, maker-scaffold11656-augustus-gene-0.8, g49161, maker-scaffold18650-snap-gene-0.4, g43487, maker-scaffold01155-augustus-gene-0.30,
g46846, g28185, snap_masked-scaffold02073-abinit-gene-0.15, augustus_masked-scaffold11269-abinit-gene-0.1, g51092, g72381, g74319, maker-scaffold05903-snap-gene-0.22, maker-scaffold08526-snap-gene-0.7, g6857, g47026, g40234, snap_masked-scaffold04348-abinit-gene-0.7, g56266, g87, g64443, augustus_masked-scaffold11603-abinit-gene-0.1, maker-scaffold00412-augustus-gene-1.25, g584, g10733, g67973, g15567, g9180, g56809, g13573,
augustus_masked-scaffold00445-abinit-gene-1.5, augustus_masked-scaffold00362-abinit-gene-0.11, g12303, g44698, g69267, g52767, g42876, g26517, g22936, g57736, g16321, g55722, maker-scaffold02319-augustus-gene-0.29, g34326, g14529, maker-scaffold09901-snap-gene-0.9, snap_masked-scaffold06129-abinit-gene-0.13, augustus_masked-scaffold05863-abinit-gene-0.0, g12868, g56904, maker-scaffold11152-augustus-gene-0.10, augustus_masked-scaffold02792-abinit-gene-0.3, g50, g35098, augustus_masked-scaffold15637-abinit-gene-0.0,
g18621, g31885, g52708, g5255, g12057, g51605, g74697, g22100, augustus_masked-scaffold00974-abinit-gene-0.11, g67539, augustus_masked-scaffold22287-abinit-gene-0.0, g31069, g43706, maker-scaffold00245-snap-gene-0.28, g70807, g35414, g62935, g75914, augustus_masked-scaffold04724-abinit-gene-0.2, maker-scaffold05344-snap-gene-0.15, g22345, maker-scaffold01732-augustus-gene-0.24, g57790, g3934, snap_masked-scaffold02628-abinit-gene-0.10,
maker-scaffold01043-snap-gene-0.28, g30214, g72523, g60930, g18091, maker-scaffold01814-snap-gene-0.34, g76618, g76549, g2974, snap_masked-scaffold02256-abinit-gene-0.18, maker-scaffold08017-augustus-gene-0.8, maker-scaffold07621-snap-gene-0.8, maker-scaffold12193-augustus-gene-0.5, maker-scaffold04965-augustus-gene-0.21, maker-scaffold06696-augustus-gene-0.15, snap_masked-scaffold06008-abinit-gene-0.9, g20085, g18956, g69417, g28758, g59561, g20575, g66791, maker-scaffold13257-augustus-gene-0.11, maker-scaffold07448-augustus-gene-0.7,
g41823, maker-scaffold01976-augustus-gene-0.34, g42534, g327, g77903, g12728, augustus_masked-scaffold23539-abinit-gene-0.0, maker-scaffold03136-snap-gene-0.29, g49396, maker-scaffold01247-snap-gene-0.40, g55646, g7984, g20895, augustus_masked-scaffold05119-abinit-gene-0.4, g33562, maker-scaffold16877-augustus-gene-0.5, g46207, g38245, g45826, g14845, g37039, g53571, snap_masked-scaffold01160-abinit-gene-0.27, augustus_masked-scaffold04865-abinit-gene-0.5, maker-scaffold01326-snap-gene-0.28,
g60360, g17462, g9077, g34273, maker-scaffold01747-augustus-gene-0.32, maker-scaffold17774-augustus-gene-0.2, g25398, g30700, g29411, g68870, maker-scaffold02272-augustus-gene-0.36, augustus_masked-scaffold08234-abinit-gene-0.0, g61019, maker-scaffold00892-augustus-gene-0.48, maker-scaffold01015-snap-gene-0.38, g49683, g15913, g78392, g15075, g36428, g33237, g1628, g6233, maker-scaffold01287-snap-gene-0.35, maker-scaffold07235-augustus-gene-0.8,
augustus_masked-scaffold00694-abinit-gene-0.3, g24856, snap_masked-scaffold04969-abinit-gene-0.10, maker-scaffold05149-snap-gene-0.20, g54561, maker-scaffold01123-snap-gene-0.38, g36988, g69586, maker-scaffold11872-augustus-gene-0.6, maker-scaffold06765-augustus-gene-0.11, g18386, g2139, g26630, maker-scaffold03977-augustus-gene-0.9, g12661, maker-scaffold01515-snap-gene-0.30, snap_masked-scaffold03533-abinit-gene-0.10, g76816, g19927, g67078, maker-scaffold01128-augustus-gene-0.14, g38127, g34344, g45075, g67762,
g15253, g61654, g35233, g69974, maker-scaffold04415-augustus-gene-0.13, g29744, g75842, g5942, g8251, g39429, g32648, g30905, maker-scaffold05694-snap-gene-0.22, g58693, g53498, g7256, g2507, g55262, maker-scaffold00310-augustus-gene-0.41, g3884, g30781, maker-scaffold01758-snap-gene-0.33, maker-scaffold09726-augustus-gene-0.10, maker-scaffold02788-augustus-gene-0.11, maker-scaffold19472-augustus-gene-0.4,
maker-scaffold03410-augustus-gene-0.21, g36473, g5168, maker-scaffold07387-snap-gene-0.17, maker-scaffold04419-augustus-gene-0.21, maker-scaffold00861-augustus-gene-0.20, g72953, snap_masked-scaffold01885-abinit-gene-0.28, maker-scaffold00652-snap-gene-0.47, g18157, augustus_masked-scaffold21136-abinit-gene-0.0, maker-scaffold22209-snap-gene-0.2, g632, g22960, g4976, maker-scaffold08544-augustus-gene-0.10, maker-scaffold12147-snap-gene-0.10, g15441, augustus_masked-scaffold14428-abinit-gene-0.1, g62340, g61485, g27771, maker-scaffold09991-augustus-gene-0.6, g34676, g40356,
g21304, maker-scaffold01120-snap-gene-0.36, g1465, snap_masked-scaffold04619-abinit-gene-0.18, g46703, g25667, g57220, g37365, augustus_masked-scaffold08779-abinit-gene-0.2, g22824, maker-scaffold10580-snap-gene-0.12, g59896, g33743, maker-scaffold02220-snap-gene-0.36, g10801, g56062, g771, augustus_masked-scaffold02452-abinit-gene-0.5, g20840, maker-scaffold01527-augustus-gene-0.27, g31523, augustus_masked-scaffold02936-abinit-gene-0.6, g60140, g18293, g52301,
g71857, augustus_masked-scaffold08348-abinit-gene-0.3, g29532, g23127, g5698, maker-scaffold09484-snap-gene-0.15, g11038, g57929, maker-scaffold00264-snap-gene-0.40, g72215, g19805, g39556, maker-scaffold09409-augustus-gene-0.6, maker-scaffold02979-augustus-gene-0.29, maker-scaffold10988-augustus-gene-0.9, maker-scaffold03295-augustus-gene-0.21, g69071, g34993, g53140, g31219, g53849, g71929, g27342, g39857, maker-scaffold00073-snap-gene-1.46,
g36848, g65764, maker-scaffold02660-snap-gene-0.21, g19005, g49418, augustus_masked-scaffold03504-abinit-gene-0.9, maker-scaffold09501-snap-gene-0.14, augustus_masked-scaffold16223-abinit-gene-0.0, g15468, maker-scaffold28339-snap-gene-0.3, snap_masked-scaffold13533-abinit-gene-0.4, maker-scaffold13085-snap-gene-0.7, g10150, maker-scaffold02052-snap-gene-0.26, maker-scaffold19455-augustus-gene-0.4, augustus_masked-scaffold03526-abinit-gene-0.1, g9937, maker-scaffold00141-augustus-gene-1.24, g32599, maker-scaffold05179-augustus-gene-0.16, augustus_masked-scaffold01059-abinit-gene-0.9, g34515, maker-scaffold15481-snap-gene-0.10, g26098, g15412,
maker-scaffold09579-augustus-gene-0.7, g52661, g1416, maker-scaffold01125-augustus-gene-0.52, maker-scaffold00124-snap-gene-1.30, augustus_masked-scaffold12229-abinit-gene-0.2, g54506, g12967, g51941, augustus_masked-scaffold01539-abinit-gene-0.13, maker-scaffold05148-augustus-gene-0.17, maker-scaffold01177-snap-gene-0.41, g36472, g54009, g11254, maker-scaffold18561-snap-gene-0.8, g56783, maker-scaffold04305-snap-gene-0.20, maker-scaffold13963-snap-gene-0.9, g56729, g52960, g7677, augustus_masked-scaffold02258-abinit-gene-0.5, g38035, snap_masked-scaffold08278-abinit-gene-0.10,
g56101, g13448, augustus_masked-scaffold15374-abinit-gene-0.0, augustus_masked-scaffold02279-abinit-gene-0.1, maker-scaffold00080-augustus-gene-1.35, maker-scaffold02813-augustus-gene-0.15, g32846, g29331, g3821, maker-scaffold05757-snap-gene-0.11, g77505, g32089, g49550, maker-scaffold00866-augustus-gene-0.35, g59357, g51648, g26990, augustus_masked-scaffold22920-abinit-gene-0.0, maker-scaffold00526-augustus-gene-0.39, maker-scaffold15041-augustus-gene-0.7, g12228, g66895, maker-scaffold00384-snap-gene-0.37, g30519, g69902,
g10016, g59412, g65195, maker-scaffold01681-snap-gene-0.23, maker-scaffold11706-augustus-gene-0.4, g4109, g66751, maker-scaffold01516-augustus-gene-0.32, g15860, g44744, g54898, augustus_masked-scaffold07335-abinit-gene-0.1, g7867, g30699, g63435, g4141, g9807, maker-scaffold05282-augustus-gene-0.18, g37711, g42872, g65054, g12028, snap_masked-scaffold04248-abinit-gene-0.16, g15737, maker-scaffold11662-snap-gene-0.4,
maker-scaffold14380-snap-gene-0.7, augustus_masked-scaffold25107-abinit-gene-0.0, g60874, maker-scaffold03561-snap-gene-0.20, g48271, g35041, g74186, g27556, g37855, g32844, g67855, g55306, g59715, g38981, g37147, g50685, g14689, maker-scaffold03237-augustus-gene-0.9, maker-scaffold00038-snap-gene-1.33, snap_masked-scaffold17633-abinit-gene-0.1, maker-scaffold00018-augustus-gene-2.26, maker-scaffold07730-snap-gene-0.14, g67124, augustus_masked-scaffold11603-abinit-gene-0.5, maker-scaffold29346-snap-gene-0.3,
maker-scaffold22559-snap-gene-0.0, maker-scaffold03025-augustus-gene-0.15, g76701, g18304, g31454, g42643, maker-scaffold06856-augustus-gene-0.16, g27265, maker-scaffold00357-augustus-gene-1.17, snap_masked-scaffold06013-abinit-gene-0.12, maker-scaffold10662-snap-gene-0.12, augustus_masked-scaffold00104-abinit-gene-1.6, g32767, snap_masked-scaffold00093-abinit-gene-1.32, maker-scaffold00687-augustus-gene-0.38, g68034, maker-scaffold30056-augustus-gene-0.2, g29064, g4589, g63478, g62875, maker-scaffold00570-snap-gene-1.11, snap_masked-scaffold00636-abinit-gene-0.30, g13589, g18408,
g13496, g26329, maker-scaffold36731-augustus-gene-0.4, maker-scaffold11820-snap-gene-0.11, augustus_masked-scaffold06761-abinit-gene-0.2, g74226, g37503, g29554, maker-scaffold00354-snap-gene-0.42, g31625, g55300, g65064, snap_masked-scaffold00553-abinit-gene-0.34, g20825, snap_masked-scaffold14016-abinit-gene-0.2, g50622, g3371, maker-scaffold00596-snap-gene-0.65, g51991, g26758, snap_masked-scaffold05614-abinit-gene-0.9, maker-scaffold16360-snap-gene-0.6, snap_masked-scaffold09880-abinit-gene-0.3, g11417, g12485,
g23748, g70309, maker-scaffold01679-augustus-gene-0.37, augustus_masked-scaffold02643-abinit-gene-0.2, maker-scaffold08828-snap-gene-0.8, g37400, g50419, g19320, augustus_masked-scaffold06641-abinit-gene-0.2, maker-scaffold03265-snap-gene-0.29, snap_masked-scaffold00658-abinit-gene-0.28, maker-scaffold10684-snap-gene-0.10, snap_masked-scaffold07594-abinit-gene-0.10, g60669, g65973, g45225, maker-scaffold12969-augustus-gene-0.1, g44246, g5155, augustus_masked-scaffold01678-abinit-gene-0.0, augustus_masked-scaffold00870-abinit-gene-0.7, g27122, maker-scaffold06105-snap-gene-0.11, g21018, g29078,
g12513, g79900, augustus_masked-scaffold07358-abinit-gene-0.1, g45105, maker-scaffold03423-snap-gene-0.23, maker-scaffold00006-snap-gene-2.47, augustus_masked-scaffold01337-abinit-gene-0.8, g63409, g32076, maker-scaffold03769-augustus-gene-0.18, g33435, g66106, g35387, maker-scaffold00793-snap-gene-0.26, g9124, g4417, g69222, g3636, g30441, g3916, g2237, maker-scaffold05254-augustus-gene-0.14, maker-scaffold00329-augustus-gene-1.22, augustus_masked-scaffold00478-abinit-gene-0.16, maker-scaffold12332-augustus-gene-0.7,
g23041, g77265, g30220, g50947, augustus_masked-scaffold00822-abinit-gene-0.5, g8862, augustus_masked-scaffold01982-abinit-gene-0.1, g41219, g56041, maker-scaffold01176-snap-gene-0.40, g11576, maker-scaffold01985-augustus-gene-0.16, augustus_masked-scaffold09018-abinit-gene-0.0, g23359, augustus_masked-scaffold03383-abinit-gene-0.4, g26028, g24405, maker-scaffold13838-snap-gene-0.5, g69066, maker-scaffold13702-augustus-gene-0.5, g44197, g33667, maker-scaffold05583-augustus-gene-0.19, g22782, g38949,
maker-scaffold04929-augustus-gene-0.16, g21106, g185, g34693, g3082, maker-scaffold06378-augustus-gene-0.14, snap_masked-scaffold16921-abinit-gene-0.2, maker-scaffold05524-snap-gene-0.27, maker-scaffold06577-snap-gene-0.8, augustus_masked-scaffold01607-abinit-gene-0.0, maker-scaffold14371-augustus-gene-0.7, g35195, g34743, g3477, augustus_masked-scaffold00874-abinit-gene-0.0, g42197, snap_masked-scaffold08229-abinit-gene-0.7, maker-scaffold01514-augustus-gene-0.23, augustus_masked-scaffold00102-abinit-gene-1.2, g39739, maker-scaffold06717-snap-gene-0.14, g14319, maker-scaffold18383-snap-gene-0.4, maker-scaffold00010-snap-gene-0.38, maker-scaffold01133-snap-gene-0.29,
g64453, g40664, g20731, augustus_masked-scaffold00586-abinit-gene-0.3, snap_masked-scaffold00013-abinit-gene-1.30, g78196, g60832, g49745, maker-scaffold02834-augustus-gene-0.20, maker-scaffold04453-augustus-gene-0.17, maker-scaffold00698-augustus-gene-0.35, g21908, g22341, g76630, g43078, augustus_masked-scaffold13058-abinit-gene-0.0, maker-scaffold00501-augustus-gene-1.5, g38807, g22506, g17153, augustus_masked-scaffold00013-abinit-gene-0.2, g65650, augustus_masked-scaffold11507-abinit-gene-0.0, g76915, maker-scaffold08751-snap-gene-0.6,
g361, g20818, g3234, augustus_masked-scaffold05393-abinit-gene-0.0, g8348, g6513, g54913, g18201, maker-scaffold00355-augustus-gene-0.29, g59785, g49840, g30520, g50771, maker-scaffold07784-snap-gene-0.10, maker-scaffold00844-augustus-gene-0.29, g70630, g15402, augustus_masked-scaffold26965-abinit-gene-0.0, maker-scaffold02047-snap-gene-0.24, g12748, maker-scaffold26412-snap-gene-0.5, maker-scaffold05104-snap-gene-0.28, g6711, g26017, g29228,
g51175, g25957, g66075, g72117, g46125, g24624, g21013, g71858, g65291, maker-scaffold04428-snap-gene-0.17, g1342, augustus_masked-scaffold09364-abinit-gene-0.1, g50931, g17267, maker-scaffold18494-augustus-gene-0.2, augustus_masked-scaffold01328-abinit-gene-0.4, augustus_masked-scaffold13305-abinit-gene-0.2, g38716, g36358, maker-scaffold05153-augustus-gene-0.11, g34794, g7482, g56559, g70833, g73081,
maker-scaffold00483-augustus-gene-1.7, g16114, maker-scaffold07172-augustus-gene-0.9, g10412, g53001, augustus_masked-scaffold03543-abinit-gene-0.1, maker-scaffold02146-snap-gene-0.28, g71846, g115, g56924, g35652, maker-scaffold01129-augustus-gene-0.34, augustus_masked-scaffold15580-abinit-gene-0.0, augustus_masked-scaffold11415-abinit-gene-0.0, maker-scaffold14641-snap-gene-0.4, snap_masked-scaffold35737-abinit-gene-0.1, g29578, maker-scaffold12938-snap-gene-0.7, g33657, g33526, g535, g60361, g63493, g4807, g22223,
maker-scaffold06513-augustus-gene-0.20, snap_masked-scaffold02673-abinit-gene-0.13, g60573, g52170, maker-scaffold14487-augustus-gene-0.5, augustus_masked-scaffold05846-abinit-gene-0.3, g10876, maker-scaffold03877-snap-gene-0.22, g5306, maker-scaffold02425-snap-gene-0.25, maker-scaffold00616-snap-gene-0.51, g14700, augustus_masked-scaffold02268-abinit-gene-0.4, g11123, g40353, maker-scaffold09635-snap-gene-0.16, g65686, maker-scaffold01684-snap-gene-0.36, maker-scaffold15427-augustus-gene-0.3, maker-scaffold01510-snap-gene-0.38, g32588, maker-scaffold08996-snap-gene-0.20, g33833, maker-scaffold33159-augustus-gene-0.2, g26737,
g28184, g25971, maker-scaffold30524-augustus-gene-0.2, snap_masked-scaffold00970-abinit-gene-0.19, maker-scaffold06953-snap-gene-0.18, augustus_masked-scaffold00364-abinit-gene-1.1, g14860, maker-scaffold01883-augustus-gene-0.31, g24950, g20699, maker-scaffold10140-augustus-gene-0.11, g64483, maker-scaffold00220-augustus-gene-1.27, g61559, g6427, maker-scaffold16749-augustus-gene-0.4, g56037, maker-scaffold03107-augustus-gene-0.18, g7245, g10557, maker-scaffold02660-snap-gene-0.20, g17803, augustus_masked-scaffold00225-abinit-gene-1.4, augustus_masked-scaffold03935-abinit-gene-0.4, g25550,
g3551, g5989, snap_masked-scaffold00894-abinit-gene-0.23, snap_masked-scaffold08391-abinit-gene-0.8, g24845, augustus_masked-scaffold07743-abinit-gene-0.3, g56049, maker-scaffold01708-augustus-gene-0.18, maker-scaffold06062-augustus-gene-0.7, maker-scaffold02435-snap-gene-0.21, g40329, g13540, g30509, maker-scaffold00066-snap-gene-0.53, maker-scaffold02159-snap-gene-0.34, g44263, snap_masked-scaffold00557-abinit-gene-1.11, augustus_masked-scaffold03389-abinit-gene-0.5, g61700, g16074, g10786, g27040, g12219, g18480, g53818,
g41799, augustus_masked-scaffold26150-abinit-gene-0.0, g1538, g20256, maker-scaffold01471-snap-gene-0.20, maker-scaffold02101-snap-gene-0.30, g51474, maker-scaffold34543-snap-gene-0.3, g39367, g60864, g12290, g11168, g5868, maker-scaffold13245-snap-gene-0.9, maker-scaffold07112-snap-gene-0.16, g61536, maker-scaffold16284-augustus-gene-0.3, g69802, g23259, g35066, maker-scaffold16856-augustus-gene-0.2, g18886, g43006, maker-scaffold02133-augustus-gene-0.29, augustus_masked-scaffold14308-abinit-gene-0.0,
maker-scaffold08683-augustus-gene-0.9, augustus_masked-scaffold09911-abinit-gene-0.0, g29229, g61370, maker-scaffold00850-augustus-gene-0.44, g13316, g57134, snap_masked-scaffold00004-abinit-gene-1.14, g59519, g45363, maker-scaffold06258-augustus-gene-0.11, g57140, augustus_masked-scaffold00362-abinit-gene-0.10, g50130, g73276, g58531, g2594, g6789, g83, g33201, maker-scaffold08458-augustus-gene-0.8, g45798, g68837, snap_masked-scaffold07317-abinit-gene-0.10, g16905,
maker-scaffold01184-snap-gene-0.31, g19475, g78922, augustus_masked-scaffold13626-abinit-gene-0.1, maker-scaffold02574-augustus-gene-0.15, g23597, g48539, g43425, g65241, maker-scaffold13870-augustus-gene-0.6, g31061, g140, g76708, g79645, maker-scaffold06177-snap-gene-0.11, g17475, maker-scaffold01136-augustus-gene-0.38, g72885, maker-scaffold00766-snap-gene-0.37, maker-scaffold06783-snap-gene-0.12, g51961, g68860, g17049, maker-scaffold07375-augustus-gene-0.17, maker-scaffold00468-snap-gene-0.39,
maker-scaffold21827-augustus-gene-0.2, maker-scaffold09347-snap-gene-0.7, g6424, g17924, g66385, g66768, g17988, augustus_masked-scaffold04071-abinit-gene-0.9, g29726, g12992, maker-scaffold11278-snap-gene-0.7, g20596, g11126, snap_masked-scaffold03811-abinit-gene-0.19, g57755, g58864, maker-scaffold18117-snap-gene-0.8, g37396, g8287, g20928, augustus_masked-scaffold05343-abinit-gene-0.5, maker-scaffold01486-snap-gene-0.28, g16098, g69101, maker-scaffold04982-augustus-gene-0.16,
g24199, g9089, g64174, g192, g5567, g33765, g21887, maker-scaffold14980-augustus-gene-0.2, g27608, maker-scaffold07485-snap-gene-0.11, g52085, g23747, g45137, g72059, g57229, g43307, maker-scaffold00054-augustus-gene-1.45, maker-scaffold14303-augustus-gene-0.0, g22586, maker-scaffold28527-snap-gene-0.3, g11071, g14803, maker-scaffold09612-augustus-gene-0.3, g5535, g22823,
g34307, g41062, maker-scaffold09760-augustus-gene-0.9, g45390, g75639, g43956, g34623, augustus_masked-scaffold31283-abinit-gene-0.0, g38099, g7498, g39506, g34337, maker-scaffold01734-snap-gene-0.30, maker-scaffold07188-augustus-gene-0.8, g49666, g60295, g43578, g4540, g17416, g70394, maker-scaffold00574-snap-gene-0.37, g61256, g2242, g22592, maker-scaffold07911-snap-gene-0.17,
g5217, augustus_masked-scaffold00882-abinit-gene-0.9, snap_masked-scaffold06694-abinit-gene-0.10, g2885, g35809, augustus_masked-scaffold05978-abinit-gene-0.4, g49626, g62891, g65128, maker-scaffold01515-snap-gene-0.29, g20716, g57770, g23148, augustus_masked-scaffold23085-abinit-gene-0.0, maker-scaffold22071-augustus-gene-0.1, g20117, augustus_masked-scaffold08577-abinit-gene-0.1, g71115, augustus_masked-scaffold00232-abinit-gene-0.8, g190, g39302, g1544, g46319, g3181, g41307,
g51487, g15617, g44288, maker-scaffold13331-snap-gene-0.2, g16000, g32757, g13173, g19828, g40325, g27120, g53198, g18280, g27201, maker-scaffold03513-augustus-gene-0.14, augustus_masked-scaffold05386-abinit-gene-0.2, augustus_masked-scaffold05147-abinit-gene-0.0, g29575, g34966, g63133, maker-scaffold02711-augustus-gene-0.19, maker-scaffold04055-augustus-gene-0.19, augustus_masked-scaffold03486-abinit-gene-0.0, g21847, g62038, g62219,
g70963, g57276, g57739, g58238, g38239, g61259, augustus_masked-scaffold13611-abinit-gene-0.0, g19342, g40515, g32325, g55081, g34500, g36900, g41518, g69762, g45586, g77296, maker-scaffold11004-snap-gene-0.6, maker-scaffold08610-snap-gene-0.7, maker-scaffold06686-augustus-gene-0.16, g16952, augustus_masked-scaffold00517-abinit-gene-0.6, g25254, augustus_masked-scaffold01342-abinit-gene-0.13, maker-scaffold09719-snap-gene-0.6,
g4353, augustus_masked-scaffold03012-abinit-gene-0.4, g39206, g55616, g71690, maker-scaffold19729-snap-gene-0.3, augustus_masked-scaffold33160-abinit-gene-0.0, augustus_masked-scaffold02258-abinit-gene-0.1, g46730, g39549, g22211, snap_masked-scaffold00853-abinit-gene-0.17, g22091, g1321, g9721, maker-scaffold01645-augustus-gene-0.32, maker-scaffold12637-snap-gene-0.11, maker-scaffold17803-augustus-gene-0.3, augustus_masked-scaffold00445-abinit-gene-0.13, g14212, g70972, g32379, maker-scaffold08472-augustus-gene-0.13, maker-scaffold00386-augustus-gene-0.20, maker-scaffold01457-snap-gene-0.49,
g64816, maker-scaffold08994-augustus-gene-0.8, g68158, g14297, g26714, maker-scaffold09437-snap-gene-0.8, g64981, snap_masked-scaffold19718-abinit-gene-0.3, g26431, maker-scaffold20874-snap-gene-0.7, maker-scaffold11014-snap-gene-0.12, snap_masked-scaffold09815-abinit-gene-0.7, g19646, augustus_masked-scaffold07749-abinit-gene-0.2, g77017, g65377, g16391, maker-scaffold01334-snap-gene-0.33, g16364, g17964, maker-scaffold06429-augustus-gene-0.18, maker-scaffold23617-snap-gene-0.2, maker-scaffold00205-snap-gene-0.29, g57745, g62722,
augustus_masked-scaffold04426-abinit-gene-0.7, g35533, g34601, g55308, g64948, maker-scaffold02991-snap-gene-0.29, g70781, g18316, maker-scaffold20079-augustus-gene-0.2, maker-scaffold01175-snap-gene-0.37, augustus_masked-scaffold03860-abinit-gene-0.2, augustus_masked-scaffold00948-abinit-gene-0.14, maker-scaffold02407-snap-gene-0.39, maker-scaffold07835-snap-gene-0.15, snap_masked-scaffold00212-abinit-gene-1.18, g42721, maker-scaffold03587-augustus-gene-0.15, g74045, g11310, g6801, maker-scaffold03085-augustus-gene-0.18, maker-scaffold08244-snap-gene-0.19, g39251, g50295, maker-scaffold09259-snap-gene-0.8,
g35064, maker-scaffold13630-augustus-gene-0.6, g32422, maker-scaffold07383-snap-gene-0.8, augustus_masked-scaffold04227-abinit-gene-0.1, g22813, g2883, g41737, g3109, g13031, maker-scaffold00688-snap-gene-0.40, maker-scaffold08580-snap-gene-0.11, g66739, g22294, g306, g12091, g77145, g62026, g43068, g45994, maker-scaffold07317-snap-gene-0.23, g75177, g26521, g69728, augustus_masked-scaffold03448-abinit-gene-0.0,
g36113, maker-scaffold00230-augustus-gene-1.27, g55420, augustus_masked-scaffold02878-abinit-gene-0.7, maker-scaffold06216-augustus-gene-0.10, g73262, g56815, snap_masked-scaffold00692-abinit-gene-0.15, g40107, g33520, maker-scaffold00513-augustus-gene-1.17, g25277, g56802, g53638, augustus_masked-scaffold23855-abinit-gene-0.1, g30443, g19807, g2390, maker-scaffold01051-augustus-gene-0.38, g23427, g18874, g27654, g14709, snap_masked-scaffold16649-abinit-gene-0.3, g65585,
g44229, g49163, maker-scaffold03410-snap-gene-0.23, snap_masked-scaffold04439-abinit-gene-0.5, g18639, g39730, g15637, g33410, maker-scaffold33541-augustus-gene-0.2, maker-scaffold04384-snap-gene-0.20, g70548, augustus_masked-scaffold15145-abinit-gene-0.0, maker-scaffold14000-augustus-gene-0.7, g31844, g15685, g4997, maker-scaffold02268-snap-gene-0.23, g38062, g1838, g52058, g56293, g37461, g53492, g2557, g35971,
g5399, g7255, maker-scaffold00095-augustus-gene-1.51, g67813, augustus_masked-scaffold00641-abinit-gene-0.9, maker-scaffold00962-augustus-gene-0.37, g24542, g73105, g19044, g9926, augustus_masked-scaffold41211-abinit-gene-0.0, g15970, g45785, maker-scaffold01927-augustus-gene-0.11, g42975, g36383, g64637, g17129, g20091, g23386, maker-scaffold13689-snap-gene-0.7, maker-scaffold11820-augustus-gene-0.10, g2394, g56696, g34525,
maker-scaffold06671-augustus-gene-0.14, g66463, augustus_masked-scaffold06167-abinit-gene-0.0, g28626, g332, g34839, g25493, maker-scaffold06468-augustus-gene-0.17, g12147, maker-scaffold31821-augustus-gene-0.3, maker-scaffold04622-augustus-gene-0.18, g55267, g63966, g13242, g21950, g55606, maker-scaffold04086-snap-gene-0.24, augustus_masked-scaffold02503-abinit-gene-0.3, maker-scaffold03688-augustus-gene-0.19, maker-scaffold09338-augustus-gene-0.4, g76098, g13687, maker-scaffold02588-snap-gene-0.25, g3682, augustus_masked-scaffold00850-abinit-gene-0.0
